L-phenylalanine biosynthesis in Dermacoccus nishinomiyaensis

Class: Amino-acid biosynthesis. Proteins placed by automatic annotation (unreviewed entries).

Sub-pathway: phenylpyruvate from prephenate
Step 1 of 1: prephenate dehydratase (EC 4.2.1.51). Genes: pheA (HX89_01765, A0A075JCB1)
  prephenate + H(+) = 3-phenylpyruvate + CO2 + H2O [RHEA:21648]
